L-phenylalanine biosynthesis in Pseudolactococcus reticulitermitis

Class: Amino-acid biosynthesis. Proteins placed by automatic annotation (unreviewed entries).

Sub-pathway: phenylpyruvate from prephenate
Step 1 of 1: prephenate dehydratase (EC 4.2.1.51). Genes: pheA (RsY01_1100, A0A224X847)
  prephenate + H(+) = 3-phenylpyruvate + CO2 + H2O [RHEA:21648]
